Organism: Chryseobacterium takakiae. Proteins placed by automatic annotation (unreviewed entries).

Sub-pathway: AMP from ADP
Step 1 of 1: adenylate kinase (EC 2.7.4.3). Genes: adk (SAMN05444408_10777, A0A1M4Y292)
  AMP + ATP = 2 ADP [RHEA:12973]

Sub-pathway: AMP from adenine
Step 1 of 1: adenine phosphoribosyltransferase (EC 2.4.2.7). Genes: apt (SAMN05444408_105185, A0A1M4X4U5)
  AMP + diphosphate = 5-phospho-alpha-D-ribose 1-diphosphate + adenine [RHEA:16609]

Pathway: AMP biosynthesis via salvage pathway (purine metabolism) in Chryseobacterium takakiae.
